# Nutrient uptake > metal homeostasis > copper > uptake transport

Organism: Elaeis guineensis
Source: MapMan bin assignment (PLAZA 5.0)

Nutrient uptake > metal homeostasis > copper > uptake transport > copper transporter (COPT) (6):
p5.00_sc00084_p0096, p5.00_sc00087_p0006, p5.00_sc00245_p0019, p5.00_sc14646_p0001, p5.00_sc00087_p0007, p5.00_sc00055_p0087

Nutrient uptake > metal homeostasis > copper > uptake transport > copper chaperone (CCH) (2):
- p5.00_sc00012_p0041
- p5.00_sc00389_p0027

Identifier: 25.4.3.2
Parent bin: Nutrient uptake > metal homeostasis > copper
Child terms with annotated genes: Nutrient uptake > metal homeostasis > copper > uptake transport > copper transporter (COPT) (6); Nutrient uptake > metal homeostasis > copper > uptake transport > copper chaperone (CCH) (2)
